One subsystem of EMBL GEMs Brevibacillus thermoruber 423, a genome-scale metabolic model of Brevibacillus thermoruber 423: 12 reactions and 9 genes.
The model file names no subsystems; reactions are grouped by the subsystem or pathway that their identifiers have in BiGG, VMH, KEGG or MetaCyc, so a group may be only a fragment of its pathway.

1. Aldehyde dehydrogenase  propanal  NAD
   H2O + Nicotinamide adenine dinucleotide + Propanal → 2 H+ + Nicotinamide adenine dinucleotide - reduced + Propionate (n-C3:0)  (cytosol)
   Genes: WP_029098787.1

2. Aldehyde dehydrogenase  aminoacetaldehyde  NAD
   H2O + Nicotinamide adenine dinucleotide + Aminoacetaldehyde → Glycine + H+ + Nicotinamide adenine dinucleotide - reduced  (cytosol)
   Genes: WP_029098787.1

3. Aldehyde dehydrogenase  hexanal  NAD, EC 1.2.1.3, 1.2.1.36, 1.2.1.48
   H2O + Nicotinamide adenine dinucleotide + Hexanal → 2 H+ + Hexanoate (n-C6:0) + Nicotinamide adenine dinucleotide - reduced  (cytosol)
   Genes: WP_029098787.1

4. Arabinose reductase, EC 1.1.1.2, 1.1.1.21
   L-Arabinose + H+ + Nicotinamide adenine dinucleotide phosphate - reduced ⇌ Nicotinamide adenine dinucleotide phosphate + L Arabinitol  (cytosol)
   Genes: WP_029098671.1

5. FORAMD, EC 3.5.1.49
   H2O + Formamide → Formate + Ammonium  (cytosol)

6. Glyoxalate carboligase, EC 4.1.1.47
   2 Glyoxylate + H+ → CO2 + 2 Hydroxy 3 oxopropanoate  (cytosol)
   Genes: WP_029099774.1

7. 2 hydroxy 3 oxopropionate reductase  NAD, EC 1.1.1, 1.1.1.60
   (R)-Glycerate + Nicotinamide adenine dinucleotide ⇌ H+ + Nicotinamide adenine dinucleotide - reduced + 2 Hydroxy 3 oxopropanoate  (cytosol)
   Genes: WP_029098468.1

8. Gluconokinase, EC 2.7.1.12
   ATP + D Gluconate → 6-Phospho-D-gluconate + ADP + H+  (cytosol)
   Genes: WP_029097801.1

9. Inositol catabolic reactions  lumped
   ATP + 2-Inosose → ADP + Dihydroxyacetone phosphate + 2 H+ + Malonate semialdehyde  (cytosol)

10. Methyl cis aconitase
   2-Methylcitrate ⇌ Methylisocitrate  (cytosol)

11. Succinate dehydrogenase
   Flavin adenine dinucleotide reduced [cytosol] + 2 H+ [extracellular space] + Menaquinone 7 [cytosol] → Flavin adenine dinucleotide oxidized [cytosol] + 2 H+ [cytosol] + Menaquinol 7 [cytosol]
   Genes: WP_029097591.1 and WP_029097592.1 and WP_029097593.1

12. Tartrate decarboxylase, EC 4.1.1.73
   H+ + L-tartrate → CO2 + (R)-Glycerate  (cytosol)
   Genes: WP_029099701.1

Genes: WP_029098787.1, WP_029098671.1, WP_029099774.1, WP_029097801.1, WP_029098468.1, WP_029097591.1, WP_029097592.1, WP_029097593.1, WP_029099701.1

Subsystem: Carbohydrates and related molecules